Tetrahydrofolate biosynthesis in Tropicibacter naphthalenivorans

Class: Cofactor biosynthesis. Proteins placed by automatic annotation (unreviewed entries).

Sub-pathway: 7,8-dihydrofolate from 2-amino-4-hydroxy-6-hydroxymethyl-7,8-dihydropteridine diphosphate and 4-aminobenzoate
Step 1 of 2: dihydropteroate synthase (EC 2.5.1.15). Genes: folP (TRN7648_01003, A0A0P1G404)
  (7,8-dihydropterin-6-yl)methyl diphosphate + 4-aminobenzoate = 7,8-dihydropteroate + diphosphate [RHEA:19949]
Step 2 of 2: tetrahydrofolate synthase (EC 6.3.2.17); dihydrofolate synthase (EC 6.3.2.12). Genes: fgs (TRN7648_02292, A0A0P1GVH0)
  (6S)-5,6,7,8-tetrahydrofolyl-(gamma-L-Glu)(n) + L-glutamate + ATP = (6S)-5,6,7,8-tetrahydrofolyl-(gamma-L-Glu)(n+1) + ADP + phosphate + H(+) [RHEA:10580]
  7,8-dihydropteroate + L-glutamate + ATP = 7,8-dihydrofolate + ADP + phosphate + H(+) [RHEA:23584]
  (6R)-5,10-methylenetetrahydrofolyl-(gamma-L-Glu)(n) + L-glutamate + ATP = (6R)-5,10-methylenetetrahydrofolyl-(gamma-L-Glu)(n+1) + ADP + phosphate + H(+) [RHEA:51912]
  10-formyltetrahydrofolyl-(gamma-L-Glu)(n) + L-glutamate + ATP = 10-formyltetrahydrofolyl-(gamma-L-Glu)(n+1) + ADP + phosphate + H(+) [RHEA:51904]

Sub-pathway: 5,6,7,8-tetrahydrofolate from 7,8-dihydrofolate
Step 1 of 1: dihydrofolate reductase (EC 1.5.1.3). Genes: folA (TRN7648_02053, A0A0P1GAR7)
  (6S)-5,6,7,8-tetrahydrofolate + NADP(+) = 7,8-dihydrofolate + NADPH + H(+) [RHEA:15009]

Not placed at a step:
Other members. Genes: sulD (TRN7648_01942, A0A0P1GA64)
